3-deoxy-D-manno-octulosonate biosynthesis in Flavobacterium psychrophilum JIP02/86

Class: Carbohydrate biosynthesis. Proteins placed by automatic annotation (unreviewed entries).

Sub-pathway: 3-deoxy-D-manno-octulosonate from D-ribulose 5-phosphate
Step 2 of 3: 3-deoxy-8-phosphooctulonate synthase (EC 2.5.1.55). Genes: kdsA (FP0501, A6GWY4)
  D-arabinose 5-phosphate + phosphoenolpyruvate + H2O = 3-deoxy-alpha-D-manno-2-octulosonate-8-phosphate + phosphate [RHEA:14053]
